Organism: Candidatus Filomicrobium marinum. Proteins placed by automatic annotation (unreviewed entries).

Member: thymidylate synthase (EC 2.1.1.45). Genes: thyA (YBN1229_v1_4008, A0A0D6JLP4)
  dUMP + (6R)-5,10-methylene-5,6,7,8-tetrahydrofolate = 7,8-dihydrofolate + dTMP [RHEA:12104]

Pathway: dTTP biosynthesis (pyrimidine metabolism) in Candidatus Filomicrobium marinum.
